One subsystem of Gut microbiome atlas model msp_0451, a genome-scale metabolic model of unclassified Ruminococcus (metagenomic species pangenome msp_0451): 10 reactions.
The model file names no subsystems; reactions are grouped by the subsystem or pathway that their identifiers have in BiGG, VMH, KEGG or MetaCyc, so a group may be only a fragment of its pathway.

reaction | equation | compartment | EC | gene rule | PMID
ATP:pyruvate,orthophosphate phosphotransferase | PPi + AMP + Phosphoenolpyruvate => ATP + Phosphate + Pyruvate + H+ | cytosol | 2.7.9.1 | - | -
Acetyl-CoA:formate C-acetyltransferase | CoA + Pyruvate => Acetyl-CoA + Formate | cytosol | 2.3.1.54 | - | -
Acetyl-CoA hydrolase | H2O + Acetyl-CoA => CoA + Acetate + H+ | cytosol | 3.1.2.1 | - | -
(S)-Malate:NADP+ oxidoreductase(oxaloacetate-decarboxylating) | NAD + L-Malate <=> NADH + CO2 + Pyruvate | cytosol | 1.1.1.38, 1.1.1.39, 1.1.1.40, 4.1.1.3 | - | -
(S)-Malate:NADP+ oxidoreductase(oxaloacetate-decarboxylating) | NADP + L-Malate <=> NADPH + CO2 + Pyruvate | cytosol | 1.1.1.38, 1.1.1.39, 1.1.1.40, 4.1.1.3 | - | -
Oxaloacetate carboxy-lyase | Oxaloacetate + H+ => CO2 + Pyruvate | cytosol | 4.1.1.3 | - | -
Acetyl adenylate:CoA ligase (AMP-forming) | CoA + Acetyl adenylate => AMP + Acetyl-CoA | cytosol | 6.2.1.1 | - | -
Acetate:CoA ligase (AMP-forming) | PPi + Acetyl adenylate => ATP + Acetate + H+ | cytosol | 6.2.1.1 | - | -
S-(2-Hydroxyacyl)glutathione hydrolase | H2O + (R)-S-Lactoylglutathione => GSH + H+ + D-Lactate | cytosol | 3.1.2.6 | - | -
NTP:pyruvate O2-phosphotransferase | Phosphoenolpyruvate + NDP => Pyruvate + NTP | cytosol | 2.7.1.40 | - | -

Subsystem: Pyruvate metabolism